Pathway: Tryptophan metabolism - Flavobacterium pectinovorum
KEGG pathway fpec00380
Organism: Flavobacterium pectinovorum (Prokaryotes > Bacteria > Bacteroidota > Flavobacterium)
The steps and any description are KEGG's general ones. This genome's genes are matched to them by orthology.
Class: Metabolism > Amino acid metabolism

Tryptophan metabolism, tryptophan => kynurenine => 2-aminomuconate (module M00038, partly present):
(1) L-Tryptophan => L-Formylkynurenine. L-Tryptophan + Oxygen <=> L-Formylkynurenine (R00678, EC 1.13.11.11). Catalysed by tryptophan 2,3-dioxygenase: Q1W71_16000.
(2) L-Formylkynurenine => L-Kynurenine. Reaction R01959. No gene is listed for this step.
(3) L-Kynurenine => 3-Hydroxy-L-kynurenine. L-Kynurenine + Oxygen + NADPH + H+ <=> 3-Hydroxy-L-kynurenine + NADP+ + H2O (R01960, EC 1.14.13.9). Catalysed by kynurenine 3-monooxygenase: Q1W71_14780.
(4) 3-Hydroxy-L-kynurenine => 3-Hydroxyanthranilate. 3-Hydroxy-L-kynurenine + H2O <=> 3-Hydroxyanthranilate + L-Alanine (R02668, EC 3.7.1.3). Catalysed by kynureninase: kynU (Q1W71_14845).
(5) 3-Hydroxyanthranilate => 2-Amino-3-carboxymuconate semialdehyde. 3-Hydroxyanthranilate + Oxygen <=> 2-Amino-3-carboxymuconate semialdehyde (R02665, EC 1.13.11.6). Catalysed by 3-hydroxyanthranilate 3,4-dioxygenase: Q1W71_18305.
(6) 2-Amino-3-carboxymuconate semialdehyde => 2-Aminomuconate semialdehyde. Reaction R04323. No gene is listed for this step.
(7) 2-Aminomuconate semialdehyde => 2-Aminomuconate. Reaction R03889. No gene is listed for this step.

Further reactions:
- 3-Hydroxyanthranilate => Cinnavalininate. 2 3-Hydroxyanthranilate + 4 Oxygen <=> Cinnavalininate + 2 Superoxide + 2 Hydrogen peroxide + 2 H+ (R02670, EC 1.11.1.21, 1.11.1.6). Catalysed by catalase: Q1W71_02395, Q1W71_24545; catalase-peroxidase: katG (Q1W71_10185).
- Indole-3-acetaldehyde => Indole-3-acetate. Indole-3-acetaldehyde + NAD+ + H2O <=> Indole-3-acetate + NADH + H+ (R02678, EC 1.2.1.3). Catalysed by aldehyde dehydrogenase (NAD+): Q1W71_09695, Q1W71_20420.
- L-Formylkynurenine => Formylanthranilate. L-Formylkynurenine + H2O <=> Formylanthranilate + L-Alanine (R03936, EC 3.7.1.3). Catalysed by kynureninase: kynU.
- L-Kynurenine => Anthranilate. L-Kynurenine + H2O <=> Anthranilate + L-Alanine (R00987, EC 3.7.1.3). Catalysed by kynureninase: kynU.
- 2-Oxoadipate => Glutaryl-CoA. 2-Oxoadipate + CoA + NAD+ <=> Glutaryl-CoA + CO2 + NADH + H+ (R01933, EC 1.2.1.-). Catalysed by dihydrolipoyl dehydrogenase: lpdA (Q1W71_03570), lpdA (Q1W71_09520), lpdA (Q1W71_23595); 2-oxoglutarate dehydrogenase E2 component (dihydrolipoamide succinyltransferase): Q1W71_11040, odhB (Q1W71_18460).
- Glutaryl-CoA => Crotonoyl-CoA. Glutaryl-CoA + Electron-transferring flavoprotein <=> Crotonoyl-CoA + Reduced electron-transferring flavoprotein + CO2 (R02488, EC 1.3.8.6). Catalysed by glutaryl-CoA dehydrogenase: Q1W71_18680.
- Acetoacetyl-CoA => Acetyl-CoA. 2 Acetyl-CoA <=> CoA + Acetoacetyl-CoA (R00238, EC 2.3.1.9). Catalysed by acetyl-CoA C-acetyltransferase: Q1W71_02440, Q1W71_09165.
- 5-Hydroxyindoleacetaldehyde => 5-Hydroxyindoleacetate. 5-Hydroxyindoleacetaldehyde + NAD+ + H2O <=> 5-Hydroxyindoleacetate + H+ + NADH (R04903, EC 1.2.1.3). Catalysed by aldehyde dehydrogenase (NAD+): Q1W71_09695, Q1W71_20420.
